Pathway: beta-Lactam resistance - Flavobacterium acetivorans
KEGG pathway fav01501
Organism: Flavobacterium acetivorans (Prokaryotes > Bacteria > Bacteroidota > Flavobacterium)
The steps and any description are KEGG's general ones. This genome's genes are matched to them by orthology.
Only part of this genome's gene assignments is listed here.
Class: Human Diseases > Drug resistance: antimicrobial

Interactions and regulation (reference wiring, genes placed by orthology)
  beta-Lactam antibiotics inhibits mrdA, LNP19_06850 [ftsI] and the complex of LNP19_12000 [acrB] + LNP19_05050 [acrA] + LNP19_12755 [tolC].
  beta-Lactam antibiotics activates LNP19_10750 [blaR1].

Genes
  LNP19_10750: M56 family metallopeptidase [K02172]
  LNP19_05050: efflux RND transporter periplasmic adaptor subunit [K03585]
  LNP19_06850: transpeptidase family protein [K03587; EC 3.4.16.4]
  mrdA (LNP19_02705): penicillin-binding protein 2 [K05515; EC 3.4.16.4]
  LNP19_12755: TolC family protein [K12340]
  LNP19_12000: multidrug efflux RND transporter permease subunit [K18138]
